A KEGG organism pathway
Organism: Colwellia psychrerythraea (Prokaryotes > Bacteria > other Gammaproteobacteria > Colwellia)
Derived from the reference map by orthology, which does not show that the pathway is active here.

Interactions and regulation (reference wiring, genes placed by orthology)
* Key: -> activation, -| inhibition, => induced expression, =| repressed expression, --- binding, -+- dissociation, ..> indirect effect, -/- lost interaction, ... state change.
* C18G peptide -> phoQ
* phoQ -> phoP
* Polymyxin B (INN)/Colistin (INN) -> CPS_0680 [parS]
* CPS_1809 [prtC] -| LL-37
* sapA --- sapB
* cpxA -> cpxR
* cpxR => amiB; CPS_4195 [ldtA_B_C_E]; degP; dsbA; ppiA1/ppiA2
* sapD --- sapB
* sapF --- sapC
* CPS_0289 [acrA] group (CPS_0289 [acrA], CPS_1234 [acrA], CPS_1356 [acrA], CPS_1536 [acrA], CPS_1962 [acrA], CPS_2666 [acrA], CPS_3927 [acrA], CPS_5033 [acrA]) --- CPS_0288 [acrB] group (CPS_0288 [acrB], CPS_1235 [acrB], CPS_1355 [acrB], CPS_1537 [acrB], CPS_1961 [acrB], CPS_2667 [acrB], CPS_3926 [acrB], CPS_5032 [acrB])
* the complex of CPS_0289 [acrA] group + CPS_0288 [acrB] group --- tolC/CPS_1839 [tolC]
* lpxA -> KDO2-lipid A

Genes
* phoQ (CPS_1389): sensor protein PhoQ [K07637; EC 2.7.13.3]
* phoP (CPS_1388): transcriptional regulatory protein PhoP [K07660]
* CPS_0680: sensor histidine kinase [K18072; EC 2.7.13.3]
* CPS_2717: putative sulfatase [K03760; EC 2.7.8.43]
* sapA (CPS_3775): peptide ABC transporter, periplasmic peptide-binding protein [K19226]
* sapB (CPS_3776): peptide ABC transporter, permease protein [K19227]
* sapC (CPS_3777): peptide ABC transporter, permease protein [K19228]
* sapD (CPS_3778): peptide ABC transporter, ATP-binding protein [K19229]
* sapF (CPS_3779): peptide ABC transporter, ATP-binding protein [K19230]
* CPS_1809: putative protease [K01406; EC 3.4.24.40]
* cpxA (CPS_1749): sensor protein CpxA [K07640; EC 2.7.13.3]
* cpxR (CPS_1750): transcriptional regulatory protein CpxR [K07662]
* amiB (CPS_0322): N-acetylmuramoyl-L-alanine amidase [K01448; EC 3.5.1.28]
* CPS_4195: LysM domain/ErfK/YbiS/YcfS/YnhG domain protein [K19236]
* degP (CPS_4346): serine protease DegP [K04771; EC 3.4.21.107]
* dsbA (CPS_4348): thiol:disulfide interchange protein DsbA [K03673; EC 1.8.4.15]
* ppiA1 (CPS_0643): peptidyl-prolyl cis-trans isomerase A [K03767; EC 5.2.1.8]
* ppiA2 (CPS_0709): peptidyl-prolyl cis-trans isomerase A [K03767; EC 5.2.1.8]
* CPS_0289: efflux transporter, RND family, MFP subunit [K03585]
* CPS_1234: efflux transporter, RND family, MFP subunit, AcrA/E family [K03585]
* CPS_1356: efflux transporter, MFP subunit, AcrA/E family [K03585]
* CPS_1536: efflux transporter, MFP subunit, AcrA/E family [K03585]
* CPS_1962: efflux transporter, RND family, MFP subunit [K03585]
* CPS_2666: efflux transporter, RND family, MFP subunit, AcrA/E family [K03585]
* CPS_3927: efflux transporter, RND family, MFP subunit [K03585]
* CPS_5033: efflux transporter, RND family, MFP subunit [K03585]
* CPS_0288: AcrB/AcrD/AcrF family protein [K18138]
* CPS_1235: AcrB/AcrD/AcrF family protein [K18138]
* CPS_1355: hydrophobe/amphiphile efflux-1 family protein [K18138]
* CPS_1537: hydrophobe/amphiphile efflux-1 family protein [K18138]
* CPS_1961: AcrB/AcrD/AcrF family protein [K18138]
* CPS_2667: AcrB/AcrD/AcrF family protein [K18138]
* CPS_3926: AcrB/AcrD/AcrF family protein [K18138]
* CPS_5032: AcrB/AcrD/AcrF family protein [K18138]
* CPS_1839: outer membrane efflux protein [K12340]
* tolC (CPS_4181): outer membrane protein TolC [K12340]
* lpxA (CPS_1565): acyl-(acyl-carrier-protein)--UDP-N-acetylglucosamine O-acyltransferase [K00677; EC 2.3.1.129]

This pathway is Cationic antimicrobial peptide (CAMP) resistance - Colwellia psychrerythraea.
KEGG pathway cps01503
Class: Human Diseases > Drug resistance: antimicrobial

Cationic antimicrobial peptides (CAMPs) play an important role in host defense against microbial infection and are key components of the innate immune response. These are found among all classes of life ranging from prokaryotes to humans. In addition to the natural peptides, thousands of synthetic variants have been produced. CAMPs weaken the integrity of the bacterial inner and outer membranes and subsequently kill bacterial cells. On the other hand, bacteria have developed a number of mechanisms against CAMPs. These resistance mechanisms include decreased affinity to CAMPs by substitution of anionic cell surface constituents with cationic molecules; biosynthesis and crosslinking of cell envelope components; external trapping mechanisms that bind or neutralize the CAMPs by direct secretion of proteins, or the release of CAMPs binding molecules from the host cell surface; membrane efflux pumps; and production of peptidases.
